# Arginine biosynthesis - Borreliella garinii CIP 103362
KEGG pathway bgc00220
Organism: Borreliella garinii CIP 103362 (Prokaryotes > Bacteria > Spirochaetota > Borreliella)
The steps and any description are KEGG's general ones. This genome's genes are matched to them by orthology.
Class: Metabolism > Amino acid metabolism

Reactions
* Carbamoyl phosphate => L-Citrulline. Carbamoyl phosphate + L-Ornithine <=> Orthophosphate + L-Citrulline (R01398, EC 2.1.3.3). Catalysed by ornithine carbamoyltransferase: BLA33_00010.
* L-Arginine <=> L-Citrulline. L-Arginine + H2O <=> L-Citrulline + Ammonia (R00552, EC 3.5.3.6). Catalysed by arginine deiminase: BLA33_00015.
